Organism: Strongyloides venezuelensis. Proteins placed by automatic annotation (unreviewed entries).

Other members. Genes: A0A0K0FMP7

Pathway: GMP biosynthesis (purine metabolism) in Strongyloides venezuelensis.
